L-homocysteine biosynthesis in Acinetobacter bohemicus

Class: Amino-acid biosynthesis. Proteins placed by automatic annotation (unreviewed entries).

Sub-pathway: L-homocysteine from S-adenosyl-L-homocysteine
Step 1 of 1: adenosylhomocysteinase (EC 3.13.2.1). Genes: ahcY (SAMN05444586_103213, A0A1I6VT43)
  S-adenosyl-L-homocysteine + H2O = L-homocysteine + adenosine [RHEA:21708]
